RNA biosynthesis > transcriptional regulation > transcription factor (SAP)
Elaeis guineensis, MapMan bin assignment (PLAZA 5.0)

Identifier: 15.5.46
Parent bin: RNA biosynthesis > transcriptional regulation

Genes assigned to this bin (1):
- p5.00_sc00412_p0001
